Histidine metabolism in Lutibacter oricola DSM 24956
Subsystem of EMBL GEMs Lutibacter oricola DSM 24956, a genome-scale metabolic model of Lutibacter oricola DSM 24956. It holds 15 reactions and 12 genes.
The model file names no subsystems; reactions are grouped by the subsystem or pathway that their identifiers have in BiGG, VMH, KEGG or MetaCyc, so a group may be only a fragment of its pathway.

reaction | equation | compartment | EC | gene rule | PMID
NFORGLUAH: N-Formyl-L-glutamate amidohydrolase | H2O + N-Formyl-L-glutamate => Formate + L-Glutamate + 2 H+ | cytosol | 3.5.1.68 | - | -
HSTPT: Histidinol-phosphate transaminase | L-Glutamate + 3-(Imidazol-4-yl)-2-oxopropyl phosphate => 2-Oxoglutarate + L-Histidinol phosphate | cytosol | 2.6.1.9 | WP_090121869.1 | -
HISTP: Histidinol-phosphatase | H2O + L-Histidinol phosphate => L-Histidinol + Phosphate | cytosol | 3.1.3.15 | WP_090121867.1 | -
HISTD: Histidinol dehydrogenase | H2O + L-Histidinol + 2 NAD+ => 3 H+ + L-Histidine + 2 NADH | cytosol | 1.1.1.23 | WP_090121871.1 | -
HISDr: Histidase r | L-Histidine => Ammonium + Urocanate | cytosol | 4.3.1.3 | WP_090122909.1 | -
URCN: Urocanase | H2O + Urocanate => 4-Imidazolone-5-propanoate | cytosol | 4.2.1.49 | WP_090123166.1 | -
IZPN: Imidazolonepropionase | H2O + 4-Imidazolone-5-propanoate => H+ + N-Formimidoyl-L-glutamate | cytosol | 3.5.2.7 | WP_090120574.1 | -
FGLU: Formimidoylglutamase | H+ + H2O + N-Formimidoyl-L-glutamate => L-Glutamate + Formamide | cytosol | 3.5.3.8 | WP_090123286.1 | -
PRPPS: Phosphoribosylpyrophosphate synthetase | ATP + Alpha-D-Ribose 5-phosphate <=> AMP + H+ + 5-Phospho-alpha-D-ribose 1-diphosphate | cytosol | 2.7.6.1 | WP_090124144.1 | -
ATPPRT: ATP phosphoribosyltransferase | ATP + 5-Phospho-alpha-D-ribose 1-diphosphate => Diphosphate + 1-(5-Phosphoribosyl)-ATP | cytosol | 2.4.2.17 | WP_090121874.1 | -
PRATPP: Phosphoribosyl-ATP pyrophosphatase | H2O + 1-(5-Phosphoribosyl)-ATP => H+ + Diphosphate + 1-(5-Phosphoribosyl)-AMP | cytosol | 3.6.1.31 | WP_090121851.1 or WP_090121871.1 | -
PRAMPC: Phosphoribosyl-AMP cyclohydrolase | H2O + 1-(5-Phosphoribosyl)-AMP => 1-(5-Phosphoribosyl)-5-[(5-phosphoribosylamino)methylideneamino]imidazole-4-carboxamide | cytosol | 3.5.4.19 | WP_090121851.1 or WP_090121871.1 | -
PRMICI: 1-(5-phosphoribosyl)-5-[(5-phosphoribosylamino)methylideneamino)imidazole-4-carboxamide isomerase | 1-(5-Phosphoribosyl)-5-[(5-phosphoribosylamino)methylideneamino]imidazole-4-carboxamide <=> 5-[(5-phospho-1-deoxyribulos-1-ylamino)methylideneamino]-1-(5-phosphoribosyl)imidazole-4-carboxamide | cytosol | 5.3.1.16 | WP_090121860.1 | -
IG3PS: Imidazole-glycerol-3-phosphate synthase | L-Glutamine + 5-[(5-phospho-1-deoxyribulos-1-ylamino)methylideneamino]-1-(5-phosphoribosyl)imidazole-4-carboxamide => 5-Amino-1-(5-Phospho-D-ribosyl)imidazole-4-carboxamide + D-erythro-1-(Imidazol-4-yl)glycerol 3-phosphate + L-Glutamate + H+ | cytosol | 4.1.3.- | WP_090121855.1 | -
IGPDH: Imidazoleglycerol-phosphate dehydratase | D-erythro-1-(Imidazol-4-yl)glycerol 3-phosphate => H2O + 3-(Imidazol-4-yl)-2-oxopropyl phosphate | cytosol | 4.2.1.19 | WP_090121867.1 | -